Ligand: LRRTM4
Organism: Bos taurus

Receptors in cell-cell communication lists:
GPC1 (Glypican-1): listed by ConnectomeDB2025; inferred from the human pair; PMID 23911103
GPC3: listed by ConnectomeDB2025; inferred from the human pair; PMID 23911103
GPC4: listed by ConnectomeDB2025; inferred from the human pair; PMID 23911103
GPC5: listed by ConnectomeDB2025; inferred from the human pair; PMID 23911103
GPC6: listed by ConnectomeDB2025; inferred from the human pair; PMID 23911103
NRXN1 (Neurexin-1): listed by ConnectomeDB2025; inferred from the human pair; PMID 23911103
PTPRS: listed by ConnectomeDB2025; inferred from the human pair; PMID 25624497